Organism: Mus musculus (translated from human by orthology)
Modification: dephosphorylation

Substrates and sites (the sources may list a subunit or partner of the modifying enzyme):
1. Akt1: Ser473 [SIGNOR; PMID 15896785]
2. Dapk1: Tyr490 [SIGNOR; PMID 17803936]; Tyr491 [SIGNOR; PMID 17803936]
3. Fyn: Tyr420 [SIGNOR; PMID 12496362]
4. Insr: Tyr989 [SIGNOR; PMID 10734133, 1303753]; Tyr1001 [SIGNOR; PMID 10734133, 1303753]; Tyr1175 [SIGNOR; PMID 10734133, 1303753]; Tyr1179 [SIGNOR; PMID 10734133, 1303753]; Tyr1180 [SIGNOR; PMID 10734133, 1303753]
5. Ret: Tyr1063 [SIGNOR; PMID 11121408]

Enzyme: Ptprf
Protein name: Receptor-type tyrosine-protein phosphatase F